# Sphingolipid metabolism - Agelaius tricolor (tricolored blackbird)
KEGG pathway atrc00600
Organism: Agelaius tricolor (tricolored blackbird) (Eukaryotes > Animals > Birds > Passeriformes)
The steps and any description are KEGG's general ones. This genome's genes are matched to them by orthology.
Only part of this genome's gene assignments is listed here.
Class: Metabolism > Lipid metabolism

Sphingosine biosynthesis (module M00099, complete in this genome)
1) Palmitoyl-CoA => 3-Dehydrosphinganine. Palmitoyl-CoA + L-Serine <=> 3-Dehydrosphinganine + CoA + CO2 (R01281, EC 2.3.1.50). Catalysed by serine palmitoyltransferase: SPTLC3 (139587785), SPTLC1 (139588918), SPTLC2 (139589879).
2) 3-Dehydrosphinganine => Sphinganine. Sphinganine + NADP+ <=> 3-Dehydrosphinganine + NADPH + H+ (R02978, EC 1.1.1.102). Catalysed by 3-dehydrosphinganine reductase: KDSR (139603004).
3) Sphinganine => Dihydroceramide. Acyl-CoA + Sphinganine <=> CoA + Dihydroceramide (R06517, EC 2.3.1.291, 2.3.1.297, 2.3.1.298, 2.3.1.299). Catalysed by sphingoid base N-stearoyltransferase: CERS1 (139602296); sphingoid base N-palmitoyltransferase: CERS5 (139585881), CERS6 (139593716); very-long-chain ceramide synthase: CERS2 (139585082), 139602205; very-long-chain ceramide synthase / ultra-long-chain ceramide synthase: CERS3 (139596747).
4) Dihydroceramide => N-Acylsphingosine. Dihydroceramide + 2 Ferrocytochrome b5 + Oxygen + 2 H+ <=> N-Acylsphingosine + 2 Ferricytochrome b5 + 2 H2O (R06519, EC 1.14.19.17). Catalysed by sphingolipid 4-desaturase/C4-monooxygenase: DEGS1 (139587667), DEGS2 (139589779).
5) N-Acylsphingosine => Sphingosine. N-Acylsphingosine + H2O <=> Fatty acid + Sphingosine (R01494, EC 3.5.1.23). Catalysed by alkaline ceramidase: ACER2 (139589004), ACER1 (139602326); acid ceramidase: ASAH1 (139592412).

Lactosylceramide biosynthesis (module M00066, complete in this genome)
1) N-Acylsphingosine => Glucosylceramide. UDP-glucose + N-Acylsphingosine <=> UDP + Glucosylceramide (R01497, EC 2.4.1.80). Catalysed by ceramide glucosyltransferase: UGCG (139588798).
2) Glucosylceramide => Lactosylceramide. Glucosylceramide + UDP-alpha-D-galactose <=> Lactosylceramide + UDP (R03354, EC 2.4.1.274). Catalysed by beta-1,4-galactosyltransferase 6: B4GALT6 (139585782); beta-1,4-galactosyltransferase 5: B4GALT5 (139599397).

Sphingosine degradation (module M00100, complete in this genome)
1) Sphingosine => Sphingosine 1-phosphate. Sphingosine + ATP <=> Sphingosine 1-phosphate + ADP (R01926, EC 2.7.1.91). Catalysed by sphingosine kinase: SPHK1 (139602646).
2) Sphingosine 1-phosphate => Ethanolamine phosphate. Sphingosine 1-phosphate <=> Ethanolamine phosphate + Hexadecenal (R06516, EC 4.1.2.27). Catalysed by sphinganine-1-phosphate aldolase: SGPL1 (139595377).

Sulfoglycolipids biosynthesis, ceramide/1-alkyl-2-acylglycerol => sulfatide/seminolipid (module M00067, complete in this genome)
1) N-Acylsphingosine => Galactosylceramide. UDP-alpha-D-galactose + N-Acylsphingosine <=> UDP + Galactosylceramide (R01500, EC 2.4.1.47). Catalysed by ceramide galactosyltransferase: UGT8 (139591961), 139595313.
2) Galactosylceramide => Sulfatide. 3'-Phosphoadenylyl sulfate + Galactosylceramide <=> Adenosine 3',5'-bisphosphate + Sulfatide (R04017, EC 2.8.2.11). Catalysed by galactosylceramide sulfotransferase: GAL3ST1 (139598869).
3) New starting compound: 1-Alkyl-2-acylglycerol => Galactosyl-1-alkyl-2-acylglycerol. 1-Alkyl-2-acylglycerol + UDP-alpha-D-galactose <=> Galactosyl-1-alkyl-2-acylglycerol + UDP (R10804, EC 2.4.1.47). Catalysed by ceramide galactosyltransferase: UGT8, 139595313.
4) Galactosyl-1-alkyl-2-acylglycerol => Seminolipid. 3'-Phosphoadenylyl sulfate + Galactosyl-1-alkyl-2-acylglycerol <=> Adenosine 3',5'-bisphosphate + Seminolipid (R10805, EC 2.8.2.11). Catalysed by galactosylceramide sulfotransferase: GAL3ST1.

Further reactions
Dihydroceramide => Sphinganine. Dihydroceramide + H2O <=> Fatty acid + Sphinganine (R06518, EC 3.5.1.23). Catalysed by dihydroceramidase: ACER3 (139592754); acid ceramidase: ASAH1.
Sphinganine => Sphinganine 1-phosphate. ATP + Sphinganine <=> ADP + Sphinganine 1-phosphate (R02976, EC 2.7.1.91). Catalysed by sphingosine kinase: SPHK1.
Sphinganine 1-phosphate => Ethanolamine phosphate. Sphinganine 1-phosphate <=> Ethanolamine phosphate + Hexadecanal (R02464, EC 4.1.2.27). Catalysed by sphinganine-1-phosphate aldolase: SGPL1.
Sphinganine 1-phosphate => Sphinganine. Sphinganine 1-phosphate + H2O <=> Sphinganine + Orthophosphate (R06520, EC 3.1.3.4). Catalysed by phospholipid phosphatase: PLPP1 (139589206), PLPP3 (139594549), PLPP2 (139602118); sphingosine-1-phosphate phosphatase 1: SGPP1 (139589694); sphingosine-1-phosphate phosphotase 2: SGPP2 (139594876).
Phytoceramide => Phytosphingosine. Phytoceramide + H2O <=> Fatty acid + Phytosphingosine (R06528, EC 3.5.1.23). Catalysed by acid ceramidase: ASAH1.
N-Acylsphingosine => Ceramide 1-phosphate. ATP + N-Acylsphingosine <=> ADP + Ceramide 1-phosphate (R01495, EC 2.7.1.138). Catalysed by ceramide kinase: CERK (139588457).
Ceramide 1-phosphate => N-Acylsphingosine. Ceramide 1-phosphate + H2O <=> N-Acylsphingosine + Orthophosphate (R06522, EC 3.1.3.4). Catalysed by phospholipid phosphatase: PLPP1, PLPP3, PLPP2; sphingosine-1-phosphate phosphatase 1: SGPP1; sphingosine-1-phosphate phosphotase 2: SGPP2.
Galactosylceramide => N-Acylsphingosine. Galactosylceramide + H2O <=> D-Galactose + N-Acylsphingosine (R03617, EC 3.2.1.46). Catalysed by galactosylceramidase: GALC (139589857).
Sphingomyelin => N-Acylsphingosine. Sphingomyelin + H2O <=> N-Acylsphingosine + Choline phosphate (R02541, EC 3.1.4.12). Catalysed by sphingomyelin phosphodiesterase: SMPD1 (139591442); sphingomyelin phosphodiesterase 2: SMPD2 (139601128); sphingomyelin phosphodiesterase 3: 139585426, SMPD3 (139596293); sphingomyelin phosphodiesterase 4: SMPD4 (139598816); ectonucleotide pyrophosphatase/phosphodiesterase family member 7: ENPP7 (139601929).
N-Acylsphingosine <=> Sphingomyelin. N-Acylsphingosine + Phosphatidylcholine <=> Sphingomyelin + 1,2-Diacyl-sn-glycerol (R08969, EC 2.7.8.27). Catalysed by sphingomyelin synthase / ceramide phosphoethanolamine synthase / phosphatidylethanolamine phospholipase C: SGMS2 (139592228), SGMS1 (139595438).
N-Acylsphingosine => Ceramide phosphoethanolamine. Phosphatidylethanolamine + N-Acylsphingosine <=> Ceramide phosphoethanolamine + 1,2-Diacyl-sn-glycerol (R13541, EC 2.7.8.48). Catalysed by sphingomyelin synthase / ceramide phosphoethanolamine synthase / phosphatidylethanolamine phospholipase C: SGMS2, SGMS1; ceramide phosphoethanolamine synthase / phosphatidylethanolamine phospholipase C: SAMD8 (139595532).
Digalactosylceramide => Galactosylceramide. Digalactosylceramide + H2O <=> Galactosylceramide + D-Galactose (R04019, EC 3.2.1.22). Catalysed by alpha-galactosidase: GLA (139597371).
Sulfatide => Galactosylceramide. Sulfatide + H2O <=> Galactosylceramide + Sulfate (R04856, EC 3.1.6.8). Catalysed by arylsulfatase A: ARSA (139588632).
Digalactosylceramide => Digalactosylceramide sulfate. 3'-Phosphoadenylyl sulfate + Digalactosylceramide <=> Adenosine 3',5'-bisphosphate + Digalactosylceramide sulfate (R05105, EC 2.8.2.11). Catalysed by galactosylceramide sulfotransferase: GAL3ST1.
Sphingosine => N-Acylsphingosine. Acyl-CoA + Sphingosine <=> CoA + N-Acylsphingosine (R01496, EC 2.3.1.291, 2.3.1.297, 2.3.1.298, 2.3.1.299). Catalysed by sphingoid base N-stearoyltransferase: CERS1; sphingoid base N-palmitoyltransferase: CERS5, CERS6; very-long-chain ceramide synthase: CERS2, 139602205; very-long-chain ceramide synthase / ultra-long-chain ceramide synthase: CERS3.
Sphingosine => Psychosine. UDP-alpha-D-galactose + Sphingosine <=> UDP + Psychosine (R01928, EC 2.4.1.47). Catalysed by ceramide galactosyltransferase: UGT8, 139595313.
Psychosine => Sphingosine. Psychosine + H2O <=> D-Galactose + Sphingosine (R13179, EC 3.2.1.46). Catalysed by galactosylceramidase: GALC.
Glucosylceramide => N-Acylsphingosine. Glucosylceramide + H2O <=> D-Glucose + N-Acylsphingosine (R01498, EC 3.2.1.45). Catalysed by non-lysosomal glucosylceramidase: 139589307.
Lactosylceramide => Glucosylceramide. Lactosylceramide + H2O <=> Glucosylceramide + D-Galactose (R03355, EC 3.2.1.23). Catalysed by beta-galactosidase: GLB1 (139591199).
Lactosylceramide => Lactosylceramide sulfate. 3'-Phosphoadenylyl sulfate + Lactosylceramide <=> Adenosine 3',5'-bisphosphate + Lactosylceramide sulfate (R12960, EC 2.8.2.11). Catalysed by galactosylceramide sulfotransferase: GAL3ST1.
Lactosylceramide sulfate => Lactosylceramide. Lactosylceramide sulfate + H2O <=> Lactosylceramide + Sulfate (R12961, EC 3.1.6.8). Catalysed by arylsulfatase A: ARSA.
Lactosylceramide sulfate => Gangliotriaosylceramide-II3 sulfate. UDP-N-acetyl-D-galactosamine + Lactosylceramide sulfate <=> UDP + Gangliotriaosylceramide-II3 sulfate (R12962, EC 2.4.1.92). Catalysed by (N-Acetylneuraminyl)-galactosylglucosylceramide N-acetylgalactosaminyltransferase: B4GALNT1 (139604803).
Gangliotriaosylceramide-II3 sulfate => Lactosylceramide sulfate. Gangliotriaosylceramide-II3 sulfate + H2O <=> Lactosylceramide sulfate + N-Acetyl-D-galactosamine (R12963, EC 3.2.1.52). Catalysed by hexosaminidase: HEXB (139589098), HEXA (139597019).
Sphingosine 1-phosphate => Sphingosine. Sphingosine 1-phosphate + H2O <=> Sphingosine + Orthophosphate (R06521, EC 3.1.3.4). Catalysed by phospholipid phosphatase: PLPP1, PLPP3, PLPP2; sphingosine-1-phosphate phosphatase 1: SGPP1; sphingosine-1-phosphate phosphotase 2: SGPP2.
GM4 => Galactosylceramide. Galactosylceramide + N-Acetylneuraminate <=> GM4 + H2O (R04018, EC 3.2.1.18). Catalysed by sialidase-1: NEU1 (139586857); sialidase-2/3/4: NEU3 (139585256), NEU4 (139594799), NEU2 (139594857).
Globoside => alpha-D-Galactosyl-(1->4)-beta-D-galactosyl-(1->4)-beta-D-glucosyl-(1<->1)-ceramide. alpha-D-Galactosyl-(1->4)-beta-D-galactosyl-(1->4)-beta-D-glucosyl-(1<->1)-ceramide + N-Acetyl-D-galactosamine <=> Globoside + H2O (R04184, EC 3.2.1.52). Catalysed by hexosaminidase: HEXB, HEXA.
alpha-D-Galactosyl-(1->4)-beta-D-galactosyl-(1->4)-beta-D-glucosyl-(1<->1)-ceramide => Lactosylceramide. alpha-D-Galactosyl-(1->4)-beta-D-galactosyl-(1->4)-beta-D-glucosyl-(1<->1)-ceramide + H2O <=> D-Galactose + Lactosylceramide (R03618, EC 3.2.1.22). Catalysed by alpha-galactosidase: GLA.
D-Galactosyl-N-acetyl-D-galactosaminyl-(N-acetylneuraminyl)-D-galactosyl-D-glucosylceramide => N-Acetyl-D-galactosaminyl-(N-acetylneuraminyl)-D-galactosyl-D-glucosylceramide. D-Galactosyl-N-acetyl-D-galactosaminyl-(N-acetylneuraminyl)-D-galactosyl-D-glucosylceramide + H2O <=> N-Acetyl-D-galactosaminyl-(N-acetylneuraminyl)-D-galactosyl-D-glucosylceramide + D-Galactose (R04633, EC 3.2.1.23). Catalysed by beta-galactosidase: GLB1.
N-Acetyl-D-galactosaminyl-(N-acetylneuraminyl)-D-galactosyl-D-glucosylceramide => GM3. N-Acetyl-D-galactosaminyl-(N-acetylneuraminyl)-D-galactosyl-D-glucosylceramide + H2O <=> GM3 + N-Acetyl-D-galactosamine (R04586, EC 3.2.1.52). Catalysed by hexosaminidase: HEXB, HEXA.
GM3 => Lactosylceramide. Lactosylceramide + N-Acetylneuraminate <=> GM3 + H2O (R03491, EC 3.2.1.18). Catalysed by sialidase-1: NEU1; sialidase-2/3/4: NEU3, NEU4, NEU2.
GA1 => GA2. GA1 + H2O <=> GA2 + D-Galactose (R05112, EC 3.2.1.23). Catalysed by beta-galactosidase: GLB1.
GA2 => Lactosylceramide. GA2 + H2O <=> Lactosylceramide + N-Acetyl-D-galactosamine (R03492, EC 3.2.1.52). Catalysed by hexosaminidase: HEXB, HEXA.
D-Glucosylsphingosine => Sphingosine. D-Glucosylsphingosine + H2O <=> D-Glucose + Sphingosine (R13178, EC 3.2.1.45). Catalysed by non-lysosomal glucosylceramidase: 139589307.

Other genes on the map
PSAP (139595369): saposin [K12382]
139595372: saposin [K12382]
GM2A (139597742): ganglioside GM2 activator [K12383]

Modules complete in this genome
Lactosylceramide biosynthesis (M00066)
Sphingosine biosynthesis (M00099)
Sphingosine degradation (M00100)
Sulfoglycolipids biosynthesis, ceramide/1-alkyl-2-acylglycerol => sulfatide/seminolipid (M00067)
Ceramide biosynthesis (M00094)
